Organism: Trochodendron aralioides
Source: MapMan bin assignment (PLAZA 5.0)

Genes assigned to this bin (1):
- TAR623G0092

MapMan bin: Chromatin organisation > post-translational histone modification > histone lysine methylation > JmjC group histone demethylase activities > histone demethylase (PKDM12)
Identifier: 12.3.3.8.8
Parent bin: Chromatin organisation > post-translational histone modification > histone lysine methylation > JmjC group histone demethylase activities
